TRNA-queuosine biosynthesis in Pasteurella dagmatis ATCC 43325

Class: tRNA modification. Proteins placed by automatic annotation (unreviewed entries).

Member: preQ1 synthase (EC 1.7.1.13). Genes: queF (HMPREF0621_1482, C9PR58)
  7-aminomethyl-7-carbaguanine + 2 NADP(+) = 7-cyano-7-carbaguanine + 2 NADPH + 3 H(+) [RHEA:13409]
Member: tRNA-guanosine(34) preQ1 transglycosylase (EC 2.4.2.29). Genes: tgt (HMPREF0621_1012, C9PPT8)
  7-aminomethyl-7-carbaguanine + guanosine(34) in tRNA = 7-aminomethyl-7-carbaguanosine(34) in tRNA + guanine [RHEA:24104]
Member: S-adenosylmethionine:tRNA ribosyltransferase-isomerase (EC 2.4.99.17). Genes: queA (HMPREF0621_1010, C9PPT6)
  7-aminomethyl-7-carbaguanosine(34) in tRNA + S-adenosyl-L-methionine = epoxyqueuosine(34) in tRNA + adenine + L-methionine + 2 H(+) [RHEA:32155]
Member: epoxyqueuosine reductase (EC 1.17.99.6). Genes: queH (HMPREF0621_0320, C9PMU6)
  epoxyqueuosine(34) in tRNA + AH2 = queuosine(34) in tRNA + A + H2O [RHEA:32159]
